Tetrahydrofolate interconversion in Bradyrhizobium daqingense

Class: One-carbon metabolism. Proteins placed by automatic annotation (unreviewed entries).

Member: glycine hydroxymethyltransferase (EC 2.1.2.1); D-alanine 2-hydroxymethyltransferase (EC 2.1.2.7). Genes: glyA (IQ17_01596, A0A562LMC1)
  (6R)-5,10-methylene-5,6,7,8-tetrahydrofolate + glycine + H2O = (6S)-5,6,7,8-tetrahydrofolate + L-serine [RHEA:15481]
  (6R)-5,10-methylene-5,6,7,8-tetrahydrofolate + D-alanine + H2O = 2-methylserine + (6S)-5,6,7,8-tetrahydrofolate [RHEA:10064]
Member: methylenetetrahydrofolate reductase (NADH) (EC 1.5.1.54); methylenetetrahydrofolate reductase [NAD(P)H] (EC 1.5.1.20). Genes: IQ17_02492 (A0A562LHJ9)
  (6S)-5-methyl-5,6,7,8-tetrahydrofolate + NAD(+) = (6R)-5,10-methylene-5,6,7,8-tetrahydrofolate + NADH + H(+) [RHEA:19821]
Member: methenyltetrahydrofolate cyclohydrolase (EC 3.5.4.9); methylenetetrahydrofolate dehydrogenase (NADP(+)) (EC 1.5.1.5). Genes: folD (IQ17_01905, A0A562LIU1)
  (6R)-5,10-methenyltetrahydrofolate + H2O = (6R)-10-formyltetrahydrofolate + H(+) [RHEA:23700]
  (6R)-5,10-methylene-5,6,7,8-tetrahydrofolate + NADP(+) = (6R)-5,10-methenyltetrahydrofolate + NADPH [RHEA:22812]
